Staphyloxanthin biosynthesis in Ruficoccus amylovorans

Class: Carotenoid biosynthesis. Proteins placed by automatic annotation (unreviewed entries).

Other members. Genes: H5P28_09340 (A0A842HE15)
